AGORA2 Anaerostipes hadrus ERR2221197: Glutamate metabolism
Organism: Anaerostipes hadrus ERR2221197
6 reactions and 9 genes.

- D-Glutamate <-> L-glutamate in the cytosol. glutamate racemase (EC 5.1.1.3), encoded by ERR2221197.contigs.RAST.CDS.2095. MetaNetX MNXR31606.
- 4-Aminobutanoate + 2-Oxoglutarate <-> L-glutamate + Succinic semialdehyde in the cytosol. 4-aminobutyrate transaminase (EC 2.6.1.19), no gene assigned. MetaNetX MNXR30569.
- ATP + L-glutamate + Ammonium -> ADP + L-glutamine + H+ + phosphate in the cytosol. Glutamine Synthetase (EC 6.3.1.2), encoded by ERR2221197.contigs.RAST.CDS.455 or ERR2221197.contigs.RAST.CDS.2310. Rhea 16172; KEGG R00253; MetaNetX MNXR100024.
- L-glutamine + H2O -> L-glutamate + Ammonium in the cytosol. glutaminase (EC 1.4.1.13, 1.4.7.1, 3.5.1.2, 3.5.1.38, 4.3.3.6, 6.3.4.2, 6.3.5.2, 6.3.5.4, 6.3.5.5), encoded by ERR2221197.contigs.RAST.CDS.2607. Rhea 15892; KEGG R00256; MetaNetX MNXR100030.
- L-glutamate + H2O + NADP+ <-> 2-Oxoglutarate + H+ + NADPH + Ammonium in the cytosol. glutamate dehydrogenase (NADP) (EC 1.4.1.4), encoded by ERR2221197.contigs.RAST.CDS.2216. MetaNetX MNXR82980.
- 2 L-glutamate + NADP+ <-> 2-Oxoglutarate + L-glutamine + H+ + NADPH in the cytosol. L-Glutamate:NADP+ oxidoreductase (transaminating) (EC 1.4.1.13), encoded by (ERR2221197.contigs.RAST.CDS.1353 or ERR2221197.contigs.RAST.CDS.153) and (ERR2221197.contigs.RAST.CDS.152 or ERR2221197.contigs.RAST.CDS.2630). MetaNetX MNXR31609.

Genes: ERR2221197.contigs.RAST.CDS.455, ERR2221197.contigs.RAST.CDS.2310, ERR2221197.contigs.RAST.CDS.2216, ERR2221197.contigs.RAST.CDS.2607, ERR2221197.contigs.RAST.CDS.1353, ERR2221197.contigs.RAST.CDS.153, ERR2221197.contigs.RAST.CDS.152, ERR2221197.contigs.RAST.CDS.2630, ERR2221197.contigs.RAST.CDS.2095